# Cell cycle > interphase > DNA replication > initiation > MCM8-9 auxiliary complex > MCM9 component

Organism: Cyanidioschyzon merolae
Source: MapMan bin assignment (Mercator4 X4, Ensembl Plants 39)

Genes assigned to this bin (1):
- CYME_CMO137C (probable DNA replication licensing factor MCM2)

Identifier: 13.2.2.2.2.2
Parent bin: Cell cycle > interphase > DNA replication > initiation > MCM8-9 auxiliary complex
